UDP-alpha-D-glucuronate biosynthesis in Longispora fulva

Class: Nucleotide-sugar biosynthesis. Proteins placed by automatic annotation (unreviewed entries).

Sub-pathway: UDP-alpha-D-glucuronate from UDP-alpha-D-glucose
Step 1 of 1: UDP-glucose 6-dehydrogenase (EC 1.1.1.22). Genes: IW245_006554 (A0A8J7GVK9)
  UDP-alpha-D-glucose + 2 NAD(+) + H2O = UDP-alpha-D-glucuronate + 2 NADH + 3 H(+) [RHEA:23596]
